Heme synthesis in Paenisporosarcina sp TG 14
Subsystem of AGORA2 Paenisporosarcina sp TG 14, a genome-scale metabolic model of Paenisporosarcina sp TG 14, version 2.01. It holds 10 reactions and 10 genes.
Reactions are grouped by the subsystem they have in other AGORA2 strains.

1. glutamate-1-semialdehyde aminotransferase, EC 5.4.3.8
   L-Glutamate 1-semialdehyde <=> 5-Amino-4-oxopentanoate  (cytoplasm)
   Genes: C406_RS0117370 or C406_RS0118350

2. Porphobilinogen Synthase, EC 4.2.1.24
   2 5-Amino-4-oxopentanoate => 2 H2O + H+ + Porphobilinogen  (cytoplasm)
   Genes: C406_RS0117365

3. Hydroxymethylbilane Synthase, EC 2.5.1.61, 4.3.1.8
   H2O + 4 Porphobilinogen => Hydroxymethylbilane + 4 Ammonium  (cytoplasm)
   Genes: C406_RS0117355

4. Uroporphyrinogen-Iii Synthase, EC 4.2.1.75
   Hydroxymethylbilane => H2O + Uroporphyrinogen III  (cytoplasm)
   Genes: C406_RS0117360

5. Uroporphyrinogen Decarboxylase (Uroporphyrinogen Iii), EC 4.1.1.37
   4 H+ + Uroporphyrinogen III => 4 CO2 + Coproporphyrinogen III  (cytoplasm)
   Genes: C406_RS0103610

6. Coproporphyrinogen Oxidase (O2 Required), EC 1.3.3.3
   Coproporphyrinogen III + 2 H+ + O2 => 2 CO2 + 2 H2O + Protoporphyrinogen IX  (cytoplasm)
   Genes: C406_RS0108355

7. protoporphyrin hydrolase, EC 1.3.3.4
   3 O2 + 2 Protoporphyrinogen IX => 6 H2O + 2 Protoporphyrin  (cytoplasm)
   Genes: C406_RS0103600

8. Ferrochelatase, Cytosol
   Fe2+ + Protoporphyrin => 2 H+ + Protoheme  (cytoplasm)
   Genes: C406_RS0103605

9. Heme O synthase, EC 2.5.1.-
   Farnesyl diphosphate + H2O + Protoheme => Heme O + Diphosphate  (cytoplasm)
   Genes: C406_RS0104060

10. uroporphyrinogen decarboxylase (uroporphyrinogen I), EC 4.1.1.37
   UroporphyrinogenI + 4 H+ => 4 CO2 + Coproporphyrinogen I  (cytoplasm)
   Genes: C406_RS0103610

Genes: C406_RS0108355, C406_RS0103605, C406_RS0117370, C406_RS0118350, C406_RS0104060, C406_RS0117355, C406_RS0117365, C406_RS0103600, C406_RS0117360, C406_RS0103610